A KEGG organism pathway
Organism: Zygotorulaspora mrakii (Eukaryotes > Fungi > Ascomycetes > Saccharomycetes)
The steps and any description are KEGG's general ones. This genome's genes are matched to them by orthology.
Only part of this genome's gene assignments is listed here.

## Interactions and regulation (reference wiring, genes placed by orthology)
  Key: -> activation, -| inhibition, => induced expression, =| repressed expression, --- binding, -+- dissociation, ..> indirect effect, -/- lost interaction, ... state change.
  HG535_0E05460 [VPS45] --- HG535_0C03430 [RBSN]
  HG535_0H03290 [CHMP5] --- HG535_0C06090 [VPS4]
  HG535_0C06090 [VPS4] --- HG535_0A00760 [VTA1]
  HG535_0C04810 [CHMP7] --- HG535_0D02810 [CHMP4A_B]
  HG535_0D02810 [CHMP4A_B] --- HG535_0B01780 [PDCD6IP]
  HG535_0H00840 [CHMP1] --- the complex of HG535_0C06090 [VPS4] + HG535_0A00760 [VTA1]; HG535_0D03730 [CHMP2A]
  HG535_0A06940 [HGS] --- HG535_0D03660 [STAM]
  HG535_0B00650 [MVB12] --- HG535_0B01780 [PDCD6IP]

## Genes
  HG535_0F04640: uncharacterized protein [K00889; EC 2.7.1.68]
  HG535_0H00860: uncharacterized protein [K01115; EC 3.1.4.4]
  HG535_0E05610: uncharacterized protein [K03283]
  HG535_0G01130: uncharacterized protein [K03283]
  HG535_0H01560: uncharacterized protein [K03283]
  HG535_0F04660: uncharacterized protein [K04393]
  HG535_0C05980: uncharacterized protein [K04513]
  HG535_0B02450: uncharacterized protein [K04646]
  HG535_0D03660: uncharacterized protein [K04705]
  HG535_0F03850: uncharacterized protein [K05754]
  HG535_0H00360: uncharacterized protein [K05755]
  HG535_0F01660: uncharacterized protein [K05756]
  HG535_0B03030: uncharacterized protein [K05757]
  HG535_0A07560: uncharacterized protein [K05758]
  HG535_0H01230: uncharacterized protein [K07888]
  HG535_0G02910: uncharacterized protein [K07897; EC 3.6.5.2]
  HG535_0H02040: uncharacterized protein [K07901]
  HG535_0B02510: uncharacterized protein [K07905]
  HG535_0E04760: uncharacterized protein [K07937]
  HG535_0A03060: uncharacterized protein [K07941]
  HG535_0D03670: uncharacterized protein [K10364]
  HG535_0F03390: uncharacterized protein [K10365]
  HG535_0H00530: uncharacterized protein [K10396; EC 5.6.1.3]
  HG535_0B03310: uncharacterized protein [K10591; EC 2.3.2.26]
  HG535_0A03110: uncharacterized protein [K11824]
  HG535_0A05170: uncharacterized protein [K11825]
  HG535_0C02730: uncharacterized protein [K11826]
  HG535_0G05270: uncharacterized protein [K11827]
  HG535_0B01390: uncharacterized protein [K11839; EC 3.4.19.12]
  HG535_0A06940: uncharacterized protein [K12182]
  HG535_0B04220: uncharacterized protein [K12183]
  HG535_0H01390: uncharacterized protein [K12184]
  HG535_0B00650: uncharacterized protein [K12187]
  HG535_0H01860: uncharacterized protein [K12188]
  HG535_0B05030: uncharacterized protein [K12189]
  HG535_0B06840: uncharacterized protein [K12190]
  HG535_0D03730: uncharacterized protein [K12191]
  HG535_0G03600: uncharacterized protein [K12193]
  HG535_0D02810: uncharacterized protein [K12194]
  HG535_0D03480: uncharacterized protein [K12195]
  HG535_0C06090: uncharacterized protein [K12196]
  HG535_0H00840: uncharacterized protein [K12197]
  HG535_0H03290: uncharacterized protein [K12198]
  HG535_0A00760: uncharacterized protein [K12199]
  HG535_0B01780: uncharacterized protein [K12200]
  HG535_0E01630: uncharacterized protein [K12471]
  HG535_0E05080: uncharacterized protein [K12471]
  HG535_0G03740: uncharacterized protein [K12471]
  HG535_0B04880: uncharacterized protein [K12472]
  HG535_0E05460: uncharacterized protein [K12479]
  HG535_0C03430: uncharacterized protein [K12481]
  HG535_0F03610: uncharacterized protein [K12486]
  HG535_0G01910: uncharacterized protein [K12486]
  HG535_0A00410: uncharacterized protein [K12488]
  HG535_0G01170: uncharacterized protein [K12492]
  HG535_0E04260: uncharacterized protein [K12493]
  HG535_0D04210: uncharacterized protein [K12562]
  HG535_0C04810: uncharacterized protein [K15053]
  HG535_0C02760: uncharacterized protein [K17260]
  HG535_0F05690: uncharacterized protein [K17917]
  HG535_0E02360: uncharacterized protein [K17918]
  HG535_0A05040: uncharacterized protein [K17919]
  HG535_0F04110: uncharacterized protein [K18442]
  HG535_0B03740: uncharacterized protein [K18443]
  HG535_0C04820: uncharacterized protein [K18466]
  HG535_0D05640: uncharacterized protein [K18467]
  HG535_0B04790: uncharacterized protein [K18468]
  HG535_0G05360: uncharacterized protein [K18584]
  HG535_0G02350: uncharacterized protein [K23612]

Name of this pathway: Endocytosis - Zygotorulaspora mrakii
KEGG pathway zmk04144
Class: Cellular Processes > Transport and catabolism
